Organism: Aphis gossypii. Proteins placed by automatic annotation (unreviewed entries).

Sub-pathway: pyridoxine 5'-phosphate from D-erythrose 4-phosphate
Step 3 of 5: phosphoserine transaminase (EC 2.6.1.52). Genes: A0A165RB90
  O-phospho-L-serine + 2-oxoglutarate = 3-phosphooxypyruvate + L-glutamate [RHEA:14329]
  4-(phosphooxy)-L-threonine + 2-oxoglutarate = (R)-3-hydroxy-2-oxo-4-phosphooxybutanoate + L-glutamate [RHEA:16573]

Pathway: pyridoxine 5'-phosphate biosynthesis (cofactor biosynthesis) in Aphis gossypii.
